Target: Shbg
Organism: Rattus norvegicus (translated from human by orthology)
Evidence: text mining, prediction, high-throughput screens or automatic expansion of pathway diagrams; not curated as such by hand
Identifier: A0A0H2UHJ0

Text-mined or predicted regulation:
- A6HS99 induces transcription of Shbg [ExTRI, GEREDB; PMID 15831523]
- Esr1 induces transcription of Shbg [GEREDB, PAZAR, DoRothEA confidence D; PMID 18464022]
- Id1 (DNA-binding protein inhibitor ID-1) induces transcription of Shbg [ExTRI; PMID 15112319]
- Msc induces transcription of Shbg [ExTRI; PMID 9259328]
- Nr3c1 induces transcription of Shbg [GEREDB; PMID 8136309]
- Nr5a1 (Steroidogenic factor 1) induces transcription of Shbg [ExTRI; PMID 21734262]
- Tbp induces transcription of Shbg [ExTRI; PMID 9852068]
- Transcription factors without a cited paper, each regulates transcription of Shbg: A0A8I5ZMQ8, Mitf [PAZAR, DoRothEA confidence D]